(S)-allantoin degradation in Deinococcus peraridilitoris DSM 19664

Class: Nitrogen metabolism. Proteins placed by automatic annotation (unreviewed entries).

Sub-pathway: allantoate from (S)-allantoin
Step 1 of 1: allantoinase (EC 3.5.2.5). Genes: allB (Deipe_0149, K9ZVV2)
  (S)-allantoin + H2O = allantoate + H(+) [RHEA:17029]
